Organism: Erigeron canadensis
Source: MapMan bin assignment (PLAZA 5.0)

Genes assigned to this bin (2):
- ECA169G0008
- ECA054G0005

MapMan bin: RNA biosynthesis > organelle machinery > RNA polymerase activities > plastid-encoded RNA polymerase (PEP) complex > core components > core component RpoC1
Identifier: 15.6.1.2.1.3
Parent bin: RNA biosynthesis > organelle machinery > RNA polymerase activities > plastid-encoded RNA polymerase (PEP) complex > core components
